IMP biosynthesis via de novo pathway in Neorickettsia risticii str. Illinois

Class: Purine metabolism. Proteins placed by automatic annotation (unreviewed entries).

Sub-pathway: IMP from 5-formamido-1-(5-phospho-D-ribosyl)imidazole-4-carboxamide
Step 1 of 1: IMP cyclohydrolase (EC 3.5.4.10); phosphoribosylaminoimidazolecarboxamide formyltransferase (EC 2.1.2.3). Genes: purH (NRI_0180, C6V456)
  IMP + H2O = 5-formamido-1-(5-phospho-D-ribosyl)imidazole-4-carboxamide [RHEA:18445]
  (6R)-10-formyltetrahydrofolate + 5-amino-1-(5-phospho-beta-D-ribosyl)imidazole-4-carboxamide = 5-formamido-1-(5-phospho-D-ribosyl)imidazole-4-carboxamide + (6S)-5,6,7,8-tetrahydrofolate [RHEA:22192]

Sub-pathway: N(1)-(5-phospho-D-ribosyl)glycinamide from 5-phospho-alpha-D-ribose 1-diphosphate
Step 1 of 2: amidophosphoribosyltransferase (EC 2.4.2.14). Genes: purF (NRI_0187, C6V463)
  5-phospho-beta-D-ribosylamine + L-glutamate + diphosphate = 5-phospho-alpha-D-ribose 1-diphosphate + L-glutamine + H2O [RHEA:14905]

Sub-pathway: N(2)-formyl-N(1)-(5-phospho-D-ribosyl)glycinamide from N(1)-(5-phospho-D-ribosyl)glycinamide (10-formyl THF route)
Step 1 of 1: phosphoribosylglycinamide formyltransferase 1 (EC 2.1.2.2). Genes: purN (NRI_0449, C6V4W5)
  N(1)-(5-phospho-beta-D-ribosyl)glycinamide + (6R)-10-formyltetrahydrofolate = N(2)-formyl-N(1)-(5-phospho-beta-D-ribosyl)glycinamide + (6S)-5,6,7,8-tetrahydrofolate + H(+) [RHEA:15053]

Sub-pathway: 5-amino-1-(5-phospho-D-ribosyl)imidazole from N(2)-formyl-N(1)-(5-phospho-D-ribosyl)glycinamide
Step 1 of 2: phosphoribosylformylglycinamidine synthase (EC 6.3.5.3). Genes: purL (NRI_0778, C6V5T2)
  N(2)-formyl-N(1)-(5-phospho-beta-D-ribosyl)glycinamide + L-glutamine + ATP + H2O = 2-formamido-N(1)-(5-O-phospho-beta-D-ribosyl)acetamidine + L-glutamate + ADP + phosphate + H(+) [RHEA:17129]
Step 2 of 2: phosphoribosylformylglycinamidine cyclo-ligase (EC 6.3.3.1). Genes: purM (NRI_0029, C6V3R1)
  2-formamido-N(1)-(5-O-phospho-beta-D-ribosyl)acetamidine + ATP = 5-amino-1-(5-phospho-beta-D-ribosyl)imidazole + ADP + phosphate + H(+) [RHEA:23032]

Sub-pathway: 5-amino-1-(5-phospho-D-ribosyl)imidazole-4-carboxylate from 5-amino-1-(5-phospho-D-ribosyl)imidazole (N5-CAIR route)
Step 1 of 2: 5-(carboxyamino)imidazole ribonucleotide synthase (EC 6.3.4.18). Genes: purK (NRI_0925, C6V673)
  5-amino-1-(5-phospho-beta-D-ribosyl)imidazole + hydrogencarbonate + ATP = 5-carboxyamino-1-(5-phospho-D-ribosyl)imidazole + ADP + phosphate + 2 H(+) [RHEA:19317]
Step 2 of 2: 5-(carboxyamino)imidazole ribonucleotide mutase (EC 5.4.99.18). Genes: purE (NRI_0227, C6V4A2)
  5-carboxyamino-1-(5-phospho-D-ribosyl)imidazole + H(+) = 5-amino-1-(5-phospho-D-ribosyl)imidazole-4-carboxylate [RHEA:13193]

Sub-pathway: 5-amino-1-(5-phospho-D-ribosyl)imidazole-4-carboxamide from 5-amino-1-(5-phospho-D-ribosyl)imidazole-4-carboxylate
Step 1 of 2: phosphoribosylaminoimidazolesuccinocarboxamide synthase (EC 6.3.2.6). Genes: purC (NRI_0821, C6V5X1)
  5-amino-1-(5-phospho-D-ribosyl)imidazole-4-carboxylate + L-aspartate + ATP = (2S)-2-[5-amino-1-(5-phospho-beta-D-ribosyl)imidazole-4-carboxamido]succinate + ADP + phosphate + 2 H(+) [RHEA:22628]
Step 2 of 2: adenylosuccinate lyase (EC 4.3.2.2). Genes: purB (NRI_0059, C6V3U1)
  N(6)-(1,2-dicarboxyethyl)-AMP = fumarate + AMP [RHEA:16853]
  (2S)-2-[5-amino-1-(5-phospho-beta-D-ribosyl)imidazole-4-carboxamido]succinate = 5-amino-1-(5-phospho-beta-D-ribosyl)imidazole-4-carboxamide + fumarate [RHEA:23920]

Not placed at a step:
Other members. Genes: purD (NRI_0888, C6V636)
